Prephenate biosynthesis in Halobacillus locisalis

Class: Metabolic intermediate biosynthesis. Proteins placed by automatic annotation (unreviewed entries).

Sub-pathway: prephenate from chorismate
Step 1 of 1: chorismate mutase (EC 5.4.99.5). Genes: aroH (H0266_03095, A0A838CPW4)
  chorismate = prephenate [RHEA:13897]
